# Lipid metabolism > lipid degradation > glycerol metabolism

Organism: Zoysia japonica ssp. nagirizaki
Source: MapMan bin assignment (PLAZA 5.0)

Lipid metabolism > lipid degradation > glycerol metabolism > glycerol-3-phosphatase (1):
- Zjn_sc00089.1.g00030.1.sm.mkhc

Lipid metabolism > lipid degradation > glycerol metabolism > glycerol kinase (1):
Zjn_sc00004.1.g11750.1.am.mkhc

Lipid metabolism > lipid degradation > glycerol metabolism > NAD-dependent glycerol-3-phosphate dehydrogenase (4):
Zjn_sc00009.1.g09360.1.sm.mkhc, Zjn_sc00027.1.g05950.1.sm.mkhc, Zjn_sc00034.1.g01530.1.sm.mk, Zjn_sc00040.1.g02620.1.sm.mkhc

Lipid metabolism > lipid degradation > glycerol metabolism > FAD-dependent glycerol-3-phosphate dehydrogenase (1):
- Zjn_sc00125.1.g00090.1.sm.mkhc

Identifier: 5.7.4
Parent bin: Lipid metabolism > lipid degradation
Child terms with annotated genes: Lipid metabolism > lipid degradation > glycerol metabolism > glycerol-3-phosphatase (1); Lipid metabolism > lipid degradation > glycerol metabolism > glycerol kinase (1); Lipid metabolism > lipid degradation > glycerol metabolism > NAD-dependent glycerol-3-phosphate dehydrogenase (4); Lipid metabolism > lipid degradation > glycerol metabolism > FAD-dependent glycerol-3-phosphate dehydrogenase (1)
